A KEGG organism pathway
Organism: Streptomyces vinaceusdrappus (Prokaryotes > Bacteria > Actinomycetota > Streptomyces)
Derived from the reference map by orthology, which does not show that the pathway is active here.
Only part of this genome's gene assignments is listed here.

## Genes
  ruvC (N6Q81_06985): crossover junction endodeoxyribonuclease RuvC [K01159; EC 3.1.21.10]
  dnaB (N6Q81_17400): replicative DNA helicase [K02314; EC 5.6.2.3]
  dnaG (N6Q81_11570): DNA primase [K02316; EC 2.7.7.101]
  polA (N6Q81_09540): DNA polymerase I [K02335; EC 2.7.7.7]
  dnaE (N6Q81_09835): DNA polymerase III subunit alpha [K02337; EC 2.7.7.7]
  dnaN (N6Q81_17570): DNA polymerase III subunit beta [K02338; EC 2.7.7.7]
  ruvB (N6Q81_06975): holliday junction DNA helicase RuvB [K03551; EC 5.6.2.4]
  recA (N6Q81_25715): recombination protein RecA [K03553]
  recX (N6Q81_25720): regulatory protein [K03565]
  recO (N6Q81_11725): DNA repair protein RecO (recombination protein O) [K03584]
  recF (N6Q81_17580): DNA replication and repair protein RecF [K03629]
  recN (N6Q81_08340): DNA repair protein RecN (Recombination protein N) [K03631]
  recG (N6Q81_24905): ATP-dependent DNA helicase RecG [K03655; EC 5.6.2.4]
  N6Q81_23165: ATP-dependent helicase [K03657; EC 5.6.2.4]

This pathway is Homologous recombination - Streptomyces vinaceusdrappus.
KEGG pathway svq03440
Class: Genetic Information Processing > Replication and repair
